Organism: Phenylobacterium deserti. Proteins placed by automatic annotation (unreviewed entries).

Member: cytochrome-c oxidase (EC 7.1.1.9). Genes: ccoN (DJ018_09955, A0A328AI54), ctaD (DJ018_02005, A0A328AP41), ctaD (DJ018_02815, A0A328AQR3)
  4 Fe(II)-[cytochrome c] + O2 + 8 H(+)(in) = 4 Fe(III)-[cytochrome c] + 2 H2O + 4 H(+)(out) [RHEA:11436]
Other members. Genes: ccoP (DJ018_09940, A0A328AD57)

Pathway: oxidative phosphorylation (energy metabolism) in Phenylobacterium deserti.
